Organism: Candidatus Thorarchaeota archaeon bin27, genome GCA_020348985.1 (Asgardarchaeota); 5 of 12 orthologous groups of one pathway present.

- DapA, 4-hydroxy-tetrahydrodipicolinate synthase (COG0329; EC 4.3.3.7): JSW61_09515 (UCE09206.1, 466 aa), JSW61_09520 (UCE09207.1, 491 aa), JSW61_09790 (UCE09258.1, 298 aa)
- AbgB, N-acetyldiaminopimelate deacetylase (COG1473; EC 3.5.1.47): JSW61_04775 (UCE11254.1, 390 aa), JSW61_14925 (UCE10243.1, 479 aa)
- ARO8, 2-aminoadipate aminotransferase (COG1167; EC 2.6.1.39): JSW61_14770 (UCE10212.1, 423 aa)
- LysX, LysW-2-aminoadipate ligase (COG0189; EC 6.3.2.43): JSW61_11370 (UCE09556.1, 299 aa), JSW61_11545 (UCE09591.1, 299 aa)
- Saccharopine reductase, EC 1.5.1.10 (COG1748): JSW61_10570 (UCE09405.1, 380 aa), JSW61_14835 (UCE10225.1, 335 aa)
Not found in this genome: MetL1 (COG0527), Asd (COG0136), DapB (COG0289), DapD (COG2171), DapF (COG0253), LysA (COG0019), Lys2b (COG3320)

Pathway or system: Lysine biosynthesis.
